Organism: Microvirgula aerodenitrificans BE2.4, genome GCF_003051865.1 (Betaproteobacteria); 5 of 46 orthologous groups of one pathway present.

- Cas3, CRISPR-Cas type I system-associated endonuclease/helicase Cas3 (COG1203): DAI18_RS12515 (WP_234412943.1, 776 aa)
- Cas1, CRISPR-Cas system-associated integrase Cas1 (COG1518): DAI18_RS12525 (WP_028500591.1, 306 aa)
- Cas6e, CRISPR-Cas system endoribonuclease Cas6e, RAMP superfamily (COG5934): DAI18_RS12500 (WP_107889571.1, 350 aa)
- Cas8e, CRISPR-Cas system type I-E effector complex large subunit Cas8e (COG5942): DAI18_RS12510 (WP_107889573.1, 528 aa)
- Cse2gr11, CRISPR-Cas system type I-E effector complex small subunit Cse2 (COG5949): DAI18_RS12505 (WP_107889572.1, 197 aa)
Not found in this genome: Csm5 (COG1332), Cmr4 (COG1336), Csm3 (COG1337), Cas2 (COG1343), Cas10 (COG1353), Cmr1 (COG1367), Csm2 (COG1421), Cas4 (COG1468), Csx1 (COG1517), Csm4 (COG1567), Cas6 (COG1583), Cmr6 (COG1604), Cas5 (COG1688), Cmr3 (COG1769), Cas7 (COG1857), Cas3 (COG2254), Cmr5 (COG3337), Csa3 (COG3415), Cas9 (COG3513), Cas7 (COG3649), Csm6 (COG4006), Cas4 (COG4343), Cas6a (COG5551), Cas10d (COG5930), Cas12a (COG5931), Cas3f (COG5932), Cas5f (COG5933), Cas6f (COG5935), Cas7f (COG5936), Cas8a4 (COG5937), Cas8b1 (COG5938), Cas8b2 (COG5939), Cas8b3 (COG5940), Cas8c (COG5941), Cas8f (COG5943), Cas8g1 (COG5944), Csb1gr7 (COG5945), Csb5gr5 (COG5946), Csc1gr5 (COG5947), Csc2gr7 (COG5948), Csx10gr5 (COG5950)

Pathway or system: CRISPR-Cas system.
